Aeromonas_bestiarum_S24_bc24__testmultiplegenomes_RAST_fbamodel_SEED_model (TheMEMOLab/SalmonMicrobialGenomeAtlas_SMGA): Pentose and glucuronate interconversions
Organism: Aeromonas bestiarum
6 reactions and 5 genes.
The model file names no subsystems; reactions are grouped by the subsystem or pathway that their identifiers have in BiGG, VMH, KEGG or MetaCyc, so a group may be only a fragment of its pathway.

reaction | equation | compartment | EC | gene rule | PMID
ATP:D-ribulose 5-phosphotransferase | ATP + D-Ribulose → ADP + H+ + D-Ribulose5-phosphate | cytosol_0 | 2.7.1.16, 2.7.1.47 | Aeromonas_bestiarum_S24_bc24__testmultiplegenomes.RAST.CDS.2603 | -
L Arabinose aldose ketose isomerase | L-Arabinose ⇌ L-Ribulose | cytosol_0 | 5.3.1.4 | Aeromonas_bestiarum_S24_bc24__testmultiplegenomes.RAST.CDS.2601 | -
ATP:L-ribulose 5-phosphotransferase | ATP + L-Ribulose → ADP + H+ + L-ribulose-5-phosphate | cytosol_0 | 2.7.1.16 | Aeromonas_bestiarum_S24_bc24__testmultiplegenomes.RAST.CDS.2603 | -
L-ribulose-5-phosphate 4-epimerase | L-ribulose-5-phosphate ⇌ D-Xylulose5-phosphate | cytosol_0 | 5.1.3.4 | Aeromonas_bestiarum_S24_bc24__testmultiplegenomes.RAST.CDS.2602 | -
UTP:alpha-D-glucose-1-phosphate uridylyltransferase | UTP + Glucose-1-phosphate → PPi + UDP-glucose | cytosol_0 | 2.7.7.9 | Aeromonas_bestiarum_S24_bc24__testmultiplegenomes.RAST.CDS.1508 | -
UDP glucose NAD plus 6 oxidoreductase | H2O + 2 NAD + UDP-glucose ⇌ 2 NADH + 3 H+ + UDPglucuronate | cytosol_0 | 1.1.1.22 | Aeromonas_bestiarum_S24_bc24__testmultiplegenomes.RAST.CDS.4191 | -